Organism: Lactuca sativa
Source: MapMan bin assignment (PLAZA 5.0)

Genes assigned to this bin (2):
- Lsat_1_v5_gn_4_125561
- Lsat_1_v5_gn_6_114061

MapMan bin: Phytohormone action > brassinosteroid > perception and signal transduction > receptor complex > receptor kinase inhibitor (BKI)
Identifier: 11.3.2.1.3
Parent bin: Phytohormone action > brassinosteroid > perception and signal transduction > receptor complex
